CMP-3-deoxy-D-manno-octulosonate biosynthesis in Ancylobacter novellus DSM 506

Class: Nucleotide-sugar biosynthesis. Proteins placed by automatic annotation (unreviewed entries).

Sub-pathway: CMP-3-deoxy-D-manno-octulosonate from 3-deoxy-D-manno-octulosonate and CTP
Step 1 of 1: 3-deoxy-manno-octulosonate cytidylyltransferase (EC 2.7.7.38). Genes: kdsB (Snov_0251, D7A1X0)
  3-deoxy-alpha-D-manno-oct-2-ulosonate + CTP = CMP-3-deoxy-beta-D-manno-octulosonate + diphosphate [RHEA:23448]
